DUMP biosynthesis in Paramixta manurensis

Class: Pyrimidine metabolism. Proteins placed by automatic annotation (unreviewed entries).

Sub-pathway: dUMP from dCTP (dUTP route)
Step 1 of 2: dCTP deaminase (EC 3.5.4.13). Genes: dcd (PMPD1_2857, A0A6M8UDT2)
  dCTP + H2O + H(+) = dUTP + NH4(+) [RHEA:22680]
Step 2 of 2: dUTP diphosphatase (EC 3.6.1.23). Genes: dut (PMPD1_4163, A0A6M8UKS4)
  dUTP + H2O = dUMP + diphosphate + H(+) [RHEA:10248]
